Organism: Homo sapiens

Components:
1. TBCA (Tubulin-specific chaperone A, UniProt O75347)
2. FAH (Fumarylacetoacetase, UniProt P16930)
3. AGFG1 (Arf-GAP domain and FG repeat-containing protein 1, UniProt P52594)
4. FKBP4 (Peptidyl-prolyl cis-trans isomerase FKBP4, UniProt Q02790)
5. RANBP3 (Ran-binding protein 3, UniProt Q9H6Z4)

hu.MAP: huMAP3_11710.1
Evidence: machine learning method evidence used in automatic assertion (ECO:0008004)

Complex: Predicted complex AGFG1-FAH-FKBP4-RANBP3 and others
Complex Portal accession: CPX-13222